Organism: Triticum timopheevii subsp. timopheevii

Inferred computationally, by protein orthology, from the curated rice pathway; names of forms and residue numbers follow that pathway's proteins.

Steps in order:

1. chorismate mutase
Equation: CRSM [plastid stroma] => prephenate [cytosol]
Enzyme or catalyst: chorismate mutase [cytosol], chorismate mutase activity (EC 5.4.99.5)
Where:
  CRSM = chorismic acid
  prephenate = prephenic acid
  chorismate mutase = any of Homologues of chorismate mutase (LOC_OS02G08410.1), Homologues of chorismate mutase (LOC_OS01G55870.1), Homologues of chorismate mutase (LOC_OS08G34290.1)
  Homologues of chorismate mutase (LOC_OS02G08410.1) = any of Tritim_EIv0.3_1299180, Tritim_EIv0.3_0107000
  Homologues of chorismate mutase (LOC_OS01G55870.1) = any of Tritim_EIv0.3_0524230, Tritim_EIv0.3_0626710
  Homologues of chorismate mutase (LOC_OS08G34290.1) = any of Tritim_EIv0.3_1561200, Tritim_EIv0.3_1423040
Next: step 2

2. prephenate dehydratase
Equation: prephenate => phenylpyruvate + H2O + CO2
Takes place in: cytosol
Enzyme or catalyst: prephenate dehydratase, prephenate dehydratase activity (EC 4.2.1.51)
Where:
  phenylpyruvate = keto-phenylpyruvic acid
  prephenate dehydratase = any of Homologues of prephenate dehydratase domain containing protein (LOC_OS09G39260.1), Homologues of prephenate dehydratase domain containing protein (LOC_OS10G37980.1), Homologues of P-protein (LOC_OS07G49390.1), Homologues of P-protein (LOC_OS03G17730.1)
  Homologues of prephenate dehydratase domain containing protein (LOC_OS09G39260.1) = any of Tritim_EIv0.3_0995480, Tritim_EIv0.3_1120420
  Homologues of prephenate dehydratase domain containing protein (LOC_OS10G37980.1) = any of Tritim_EIv0.3_0045020, Tritim_EIv0.3_0129790
  Homologues of P-protein (LOC_OS07G49390.1) = any of Tritim_EIv0.3_0336670, Tritim_EIv0.3_0204680
  Homologues of P-protein (LOC_OS03G17730.1) = any of Tritim_EIv0.3_0736270, Tritim_EIv0.3_0871270, Tritim_EIv0.3_0871330, Tritim_EIv0.3_0736250
Next: step 3

3. aromatic amino acid transferase
Equation: phenylpyruvate + L-Glu => L-Phe + 2OG
Takes place in: cytosol
Enzyme or catalyst: Homologues of aminotransferase / tyrosine transaminase, aromatic-amino-acid:2-oxoglutarate transaminase activity (EC 2.6.1.57)
Where:
  L-Glu = L-glutamate(1-)
  L-Phe = L-phenylalanine zwitterion
  2OG = 2-oxoglutarate(2-)
  Homologues of aminotransferase / tyrosine transaminase = any of Tritim_EIv0.3_0632320, Tritim_EIv0.3_1345840, Tritim_EIv0.3_0529850, Tritim_EIv0.3_1236190
Leads on, in another pathway, to: Conversion of cytosolic phenylpyruvate into phenylacetaldehyde; Phenylalanine ammonia-lyase

Genes (20): Tritim_EIv0.3_0045020, Tritim_EIv0.3_0107000, Tritim_EIv0.3_0129790, Tritim_EIv0.3_0204680, Tritim_EIv0.3_0336670, Tritim_EIv0.3_0524230, Tritim_EIv0.3_0529850, Tritim_EIv0.3_0626710, Tritim_EIv0.3_0632320, Tritim_EIv0.3_0736250, Tritim_EIv0.3_0736270, Tritim_EIv0.3_0871270, Tritim_EIv0.3_0871330, Tritim_EIv0.3_0995480, Tritim_EIv0.3_1120420, Tritim_EIv0.3_1236190, Tritim_EIv0.3_1299180, Tritim_EIv0.3_1345840, Tritim_EIv0.3_1423040, Tritim_EIv0.3_1561200

Name of the pathway: Phenylalanine biosynthesis I
Plant Reactome R-TTI-1119389; GO: obsolete L-phenylalanine biosynthetic process from chorismate via phenylpyruvate (GO:0033585)

Parent pathway: Amino acid biosynthesis